A KEGG organism pathway
Organism: Pseudomonas triclosanedens (Prokaryotes > Bacteria > other Gammaproteobacteria > Pseudomonas)
Projected from a reference pathway through KEGG orthologs, so not all of it need apply to this organism.
Only part of this genome's gene assignments is listed here.

## Reactions
* Urea => CO2. Urea + H2O <=> CO2 + 2 Ammonia (R00131, EC 3.5.1.5). Catalysed by urease subunit alpha: ureC (OU419_25010); urease subunit beta: OU419_25005; urease subunit gamma: OU419_24995.
* Urea => HCO3-. Urea + 2 H2O <=> HCO3- + 2 Ammonia (R13420, EC 3.5.1.5). Catalysed by urease subunit alpha: ureC; urease subunit beta: OU419_25005; urease subunit gamma: OU419_24995.

The pathway described above: Atrazine degradation - Pseudomonas triclosanedens
KEGG pathway ptrl00791
Class: Metabolism > Xenobiotics biodegradation and metabolism
